A KEGG organism pathway
Organism: Homarus americanus (American lobster) (Eukaryotes > Animals > other Arthropods > Crustaceans)
The steps and any description are KEGG's general ones. This genome's genes are matched to them by orthology.

[Reaction sequence 1]
(1) Pyruvate + Thiamin diphosphate => 2-(alpha-Hydroxyethyl)thiamine diphosphate. Pyruvate + Thiamin diphosphate <=> 2-(alpha-Hydroxyethyl)thiamine diphosphate + CO2 (R00014, EC 1.2.4.1). Catalysed by pyruvate dehydrogenase E1 component subunit alpha: 121866550, 121876851; pyruvate dehydrogenase E1 component subunit beta: Pdhb (121866467).
(2) 2-(alpha-Hydroxyethyl)thiamine diphosphate + Enzyme N6-(lipoyl)lysine <=> [Dihydrolipoyllysine-residue acetyltransferase] S-acetyldihydrolipoyllysine + Thiamin diphosphate (R03270, EC 1.2.4.1). Catalysed by pyruvate dehydrogenase E1 component subunit alpha: 121866550, 121876851; pyruvate dehydrogenase E1 component subunit beta: Pdhb.
(3) [Dihydrolipoyllysine-residue acetyltransferase] S-acetyldihydrolipoyllysine <=> Acetyl-CoA + Enzyme N6-(dihydrolipoyl)lysine. Acetyl-CoA + Enzyme N6-(dihydrolipoyl)lysine <=> CoA + [Dihydrolipoyllysine-residue acetyltransferase] S-acetyldihydrolipoyllysine (R02569, EC 2.3.1.12). Catalysed by pyruvate dehydrogenase E2 component (dihydrolipoyllysine-residue acetyltransferase): muc (121876707).
* Alternative to steps 1-3: Pyruvate => Acetyl-CoA. Pyruvate + CoA + NAD+ <=> Acetyl-CoA + CO2 + NADH + H+ (R00209, EC 1.2.1.104). Catalysed by pyruvate dehydrogenase E1 component subunit alpha: 121866550, 121876851; pyruvate dehydrogenase E1 component subunit beta: Pdhb; dihydrolipoyl dehydrogenase: 121858271; pyruvate dehydrogenase E2 component (dihydrolipoyllysine-residue acetyltransferase): muc.
(4) Enzyme N6-(dihydrolipoyl)lysine <=> Enzyme N6-(lipoyl)lysine. Enzyme N6-(dihydrolipoyl)lysine + NAD+ <=> Enzyme N6-(lipoyl)lysine + NADH + H+ (R07618, EC 1.8.1.4). Catalysed by dihydrolipoyl dehydrogenase: 121858271.

[Further reactions]
* (S)-Malate <=> Pyruvate + CO2. (S)-Malate + NADP+ <=> Pyruvate + CO2 + NADPH + H+ (R00216, EC 1.1.1.40). Catalysed by malate dehydrogenase (oxaloacetate-decarboxylating)(NADP+): Men-b (121854373).
* Oxaloacetate <=> (S)-Malate. (S)-Malate + NAD+ <=> Oxaloacetate + NADH + H+ (R00342, EC 1.1.1.37). Catalysed by malate dehydrogenase: Mdh1 (121858877); malate dehydrogenase: Mdh2 (121862434).
* Phosphoenolpyruvate => Pyruvate. ATP + Pyruvate <=> ADP + Phosphoenolpyruvate (R00200, EC 2.7.1.40). Catalysed by pyruvate kinase: 121871265.
* Acetyl phosphate => Acetate. Acetyl phosphate + H2O <=> Acetate + Orthophosphate (R00317, EC 3.6.1.7). Catalysed by acylphosphatase: 121854499, 121872683.
* Acetate <=> Acetyl adenylate. ATP + Acetate <=> Diphosphate + Acetyl adenylate (R00316, EC 6.2.1.1). Catalysed by acetyl-CoA synthetase: AcCoAS (121860033), 121875140.
* Acetyl adenylate <=> Acetyl-CoA. Acetyl adenylate + CoA <=> AMP + Acetyl-CoA (R00236, EC 6.2.1.1). Catalysed by acetyl-CoA synthetase: AcCoAS, 121875140.
* Acetyl-CoA => Acetoacetyl-CoA. 2 Acetyl-CoA <=> CoA + Acetoacetyl-CoA (R00238, EC 2.3.1.9). Catalysed by acetyl-CoA C-acetyltransferase: Acat1 (121873147), Acat2 (121878039).
* Pyruvate => Oxaloacetate. ATP + Pyruvate + HCO3- <=> ADP + Orthophosphate + Oxaloacetate (R00344, EC 6.4.1.1). Catalysed by pyruvate carboxylase: PCB (121876062).
* Acetyl-CoA => Malonyl-CoA. ATP + Acetyl-CoA + HCO3- <=> ADP + Orthophosphate + Malonyl-CoA (R00742, EC 6.4.1.2). Catalysed by acetyl-CoA carboxylase / biotin carboxylase 1: ACC (121856599).
* Phosphoenolpyruvate => Pyruvate. Nucleoside triphosphate + Pyruvate <=> NDP + Phosphoenolpyruvate (R02320, EC 2.7.1.40). Catalysed by pyruvate kinase: 121871265.
* Oxaloacetate <=> Phosphoenolpyruvate. GTP + Oxaloacetate <=> GDP + Phosphoenolpyruvate + CO2 (R00431, EC 4.1.1.32). Catalysed by phosphoenolpyruvate carboxykinase (GTP): 121879005, 121879006, 121879007.
* Oxaloacetate <=> Phosphoenolpyruvate. ITP + Oxaloacetate <=> IDP + Phosphoenolpyruvate + CO2 (R00726, EC 4.1.1.32). Catalysed by phosphoenolpyruvate carboxykinase (GTP): 121879005, 121879006, 121879007.
* (S)-Malate <=> Fumarate. (S)-Malate <=> Fumarate + H2O (R01082, EC 4.2.1.2). Catalysed by fumarate hydratase, class II: 121878027.
* (S)-Lactate <=> Pyruvate. (S)-Lactate + NAD+ <=> Pyruvate + NADH + H+ (R00703, EC 1.1.1.27). Catalysed by L-lactate dehydrogenase: 121869160.
* Ethanol <=> Acetaldehyde. Ethanol + NADP+ <=> Acetaldehyde + NADPH + H+ (R00746, EC 1.1.1.2). Catalysed by alcohol dehydrogenase (NADP+): 121858559, 121869781, 121879740.
* Acetaldehyde <=> Acetate. Acetaldehyde + NAD+ + H2O <=> Acetate + NADH + H+ (R00710, EC 1.2.1.3). Catalysed by aldehyde dehydrogenase (NAD+): Aldh (121854354), 121860149, 121879708; aldehyde dehydrogenase family 9 member A1: 121858672; aldehyde dehydrogenase family 7 member A1: Aldh7A1 (121880028).
* Ethanol <=> Acetaldehyde. Ethanol + NAD+ <=> Acetaldehyde + NADH + H+ (R00754, EC 1.1.1.1). Catalysed by S-(hydroxymethyl)glutathione dehydrogenase / alcohol dehydrogenase: Fdh (121857888).
* (R)-S-Lactoylglutathione => (R)-Lactate. (R)-S-Lactoylglutathione + H2O <=> Glutathione + (R)-Lactate (R01736, EC 3.1.2.6). Catalysed by hydroxyacylglutathione hydrolase: tzn (121856299).
* (R)-Lactaldehyde <=> Methylglyoxal. (R)-Lactaldehyde + NAD+ <=> Methylglyoxal + NADH + H+ (R02527, EC 1.1.1.79). Catalysed by glyoxylate/hydroxypyruvate reductase: 121862379.
* (R)-S-Lactoylglutathione <=> Methylglyoxal. (R)-S-Lactoylglutathione <=> Glutathione + Methylglyoxal (R02530, EC 4.4.1.5). Catalysed by lactoylglutathione lyase: Glo1 (121875457).

[Other genes on the map]
* 121864255: pyruvate dehydrogenase protein X component, mitochondrial-like [K13997]

Name of this pathway: Pyruvate metabolism - Homarus americanus (American lobster)
KEGG pathway hame00620
Class: Metabolism > Carbohydrate metabolism

[Modules complete in this genome]
* Pyruvate oxidation, pyruvate => acetyl-CoA (M00307)
